Protein pupylation in Kribbella jiaozuonensis

Class: Protein modification. Proteins placed by automatic annotation (unreviewed entries).

Other members. Genes: pafA (FDA38_41060, A0A4U3LFT2)
